Organism: Lupinus albus
Source: MapMan bin assignment (PLAZA 5.0)

Genes assigned to this bin (2):
- Lalb_Chr21g0307761
- Lalb_Chr13g0290431

MapMan bin: Lipid metabolism > phytosterol biosynthesis > plant sterol pathway > obtusifoliol 14-alpha demethylase
Identifier: 5.5.1.2
Parent bin: Lipid metabolism > phytosterol biosynthesis > plant sterol pathway
